Pathway: Phosphatidylinositol signaling system - Musa acuminata (dessert banana)
KEGG pathway mus04070
Organism: Musa acuminata (dessert banana) (Eukaryotes > Plants > Monocots > Banana family)
The steps and any description are KEGG's general ones. This genome's genes are matched to them by orthology.
Class: Environmental Information Processing > Signal transduction

[Reactions]
* 1D-myo-Inositol 3-phosphate => myo-Inositol. 1D-myo-Inositol 3-phosphate + H2O <=> myo-Inositol + Orthophosphate (R01187, EC 3.1.3.25). Catalysed by myo-inositol-1(or 4)-monophosphatase: 103972426; inositol-phosphate phosphatase / L-galactose 1-phosphate phosphatase: 103986548; inositol-phosphate phosphatase / L-galactose 1-phosphate phosphatase / histidinol-phosphatase: 103994951.
* myo-Inositol + CDP-diacylglycerol => 1-Phosphatidyl-D-myo-inositol. CDP-diacylglycerol + myo-Inositol <=> CMP + 1-Phosphatidyl-D-myo-inositol (R01802, EC 2.7.8.11). Catalysed by CDP-diacylglycerol--inositol 3-phosphatidyltransferase: 104000419.
* 1-Phosphatidyl-D-myo-inositol => 1,2-Diacyl-sn-glycerol + Inositol 1-phosphate. 1-Phosphatidyl-D-myo-inositol + H2O <=> Inositol 1-phosphate + 1,2-Diacyl-sn-glycerol (R03332, EC 3.1.4.11). Catalysed by phosphatidylinositol phospholipase C, delta: 103974417, 103984258, 103986180, 103969012, 103969014, 103972891.
* Inositol 1-phosphate => myo-Inositol. Inositol 1-phosphate + H2O <=> myo-Inositol + Orthophosphate (R01185, EC 3.1.3.25). Catalysed by myo-inositol-1(or 4)-monophosphatase: 103972426; inositol-phosphate phosphatase / L-galactose 1-phosphate phosphatase: 103986548; inositol-phosphate phosphatase / L-galactose 1-phosphate phosphatase / histidinol-phosphatase: 103994951.
* 1,2-Diacyl-sn-glycerol => Phosphatidate. ATP + 1,2-Diacyl-sn-glycerol <=> ADP + Phosphatidate (R02240, EC 2.7.1.107). Catalysed by diacylglycerol kinase (ATP): 103986345, 103991944, 103969072, 103986904, 103987997, 103972452, 103977092, 103998417, 103976566, 108951256.
* Phosphatidate => CDP-diacylglycerol. CTP + Phosphatidate <=> Diphosphate + CDP-diacylglycerol (R01799, EC 2.7.7.41). Catalysed by phosphatidate cytidylyltransferase: 103998925, 104000355, 103998534, 103983786.
* 1-Phosphatidyl-D-myo-inositol => 1-Phosphatidyl-1D-myo-inositol 4-phosphate. ATP + 1-Phosphatidyl-D-myo-inositol <=> ADP + 1-Phosphatidyl-1D-myo-inositol 4-phosphate (R03361, EC 2.7.1.67). Catalysed by phosphatidylinositol 4-kinase A: 103990760; phosphatidylinositol 4-kinase B: 103994723.
* 1-Phosphatidyl-1D-myo-inositol 4-phosphate => 1-Phosphatidyl-D-myo-inositol 4,5-bisphosphate. ATP + 1-Phosphatidyl-1D-myo-inositol 4-phosphate <=> ADP + 1-Phosphatidyl-D-myo-inositol 4,5-bisphosphate (R03469, EC 2.7.1.68). Catalysed by 1-phosphatidylinositol-4-phosphate 5-kinase: 103975467, 103975530, 103976680, 103983457, 103971582, 103978620, 103968698, 103979222, 103987103, 103977171, 103990648, 103971932, 103976158, 103985180, 103987418, 103999690, 103972981, 103989511, 108952598.
* 1-Phosphatidyl-D-myo-inositol 4,5-bisphosphate => D-myo-Inositol 1,4,5-trisphosphate + 1,2-Diacyl-sn-glycerol. 1-Phosphatidyl-D-myo-inositol 4,5-bisphosphate + H2O <=> D-myo-Inositol 1,4,5-trisphosphate + 1,2-Diacyl-sn-glycerol (R03435, EC 3.1.4.11). Catalysed by phosphatidylinositol phospholipase C, delta: 103974417, 103984258, 103986180, 103969012, 103969014, 103972891.
* 1D-myo-Inositol 1,4-bisphosphate => myo-Inositol 4-phosphate. 1D-myo-Inositol 1,3,4-trisphosphate + H2O <=> D-myo-Inositol 3,4-bisphosphate + Orthophosphate (R03427, EC 3.1.3.57). Catalysed by 3'(2'), 5'-bisphosphate nucleotidase / inositol polyphosphate 1-phosphatase: 103976059.
* myo-Inositol 4-phosphate => myo-Inositol. myo-Inositol 4-phosphate + H2O <=> myo-Inositol + Orthophosphate (R01186, EC 3.1.3.25). Catalysed by myo-inositol-1(or 4)-monophosphatase: 103972426; inositol-phosphate phosphatase / L-galactose 1-phosphate phosphatase: 103986548; inositol-phosphate phosphatase / L-galactose 1-phosphate phosphatase / histidinol-phosphatase: 103994951.
* 1D-myo-Inositol 1,3,4-trisphosphate => D-myo-Inositol 3,4-bisphosphate. 1D-myo-Inositol 1,4-bisphosphate + H2O <=> myo-Inositol 4-phosphate + Orthophosphate (R03393, EC 3.1.3.57). Catalysed by 3'(2'), 5'-bisphosphate nucleotidase / inositol polyphosphate 1-phosphatase: 103976059.
* 1D-myo-Inositol 1,3,4-trisphosphate => 1D-myo-Inositol 1,3,4,6-tetrakisphosphate. ATP + 1D-myo-Inositol 1,3,4-trisphosphate <=> ADP + 1D-myo-Inositol 1,3,4,6-tetrakisphosphate (R03429, EC 2.7.1.159). Catalysed by inositol-1,3,4-trisphosphate 5/6-kinase / inositol-tetrakisphosphate 1-kinase: 103975747, 103990430, 103978347, 103981823, 103978756.
* 1D-myo-Inositol 1,3,4,6-tetrakisphosphate => 1D-myo-Inositol 1,3,4,5,6-pentakisphosphate. ATP + 1D-myo-Inositol 1,3,4,6-tetrakisphosphate <=> ADP + 1D-myo-Inositol 1,3,4,5,6-pentakisphosphate (R03478, EC 2.7.1.140). Catalysed by inositol-polyphosphate multikinase: 103971160.
* 1D-myo-Inositol 1,3,4,5,6-pentakisphosphate => Phytic acid. Phytic acid + ADP <=> 1D-myo-Inositol 1,3,4,5,6-pentakisphosphate + ATP (R05202, EC 2.7.1.158). Catalysed by inositol-pentakisphosphate 2-kinase: 103976449, 103976631.
* Phytic acid => 1-Diphosinositol pentakisphosphate. ATP + Phytic acid <=> ADP + 1-Diphosinositol pentakisphosphate (R05799, EC 2.7.4.24). Catalysed by inositol-hexakisphosphate/diphosphoinositol-pentakisphosphate 1-kinase: 103991473, 103981915.
* 5-PP-InsP5 => 1D-myo-Inositol 1,5-bis(diphosphate) 2,3,4,6-tetrakisphosphate. ATP + 5-PP-InsP5 <=> ADP + 1D-myo-Inositol 1,5-bis(diphosphate) 2,3,4,6-tetrakisphosphate (R08964, EC 2.7.4.24). Catalysed by inositol-hexakisphosphate/diphosphoinositol-pentakisphosphate 1-kinase: 103991473, 103981915.
* 1D-myo-Inositol 1,3,4,5-tetrakisphosphate => 1D-myo-Inositol 1,3,4,5,6-pentakisphosphate. ATP + 1D-myo-Inositol 1,3,4,5-tetrakisphosphate <=> ADP + 1D-myo-Inositol 1,3,4,5,6-pentakisphosphate (R10953, EC 2.7.1.151). Catalysed by inositol-polyphosphate multikinase: 103971160.
* D-myo-Inositol 1,4,5-trisphosphate => 1D-myo-Inositol 1,4,5,6-tetrakisphosphate. ATP + D-myo-Inositol 1,4,5-trisphosphate <=> ADP + 1D-myo-Inositol 1,4,5,6-tetrakisphosphate (R05800, EC 2.7.1.151). Catalysed by inositol-polyphosphate multikinase: 103971160.
* 1D-myo-Inositol 1,4,5,6-tetrakisphosphate => 1D-myo-Inositol 1,3,4,5,6-pentakisphosphate. ATP + 1D-myo-Inositol 1,4,5,6-tetrakisphosphate <=> ADP + 1D-myo-Inositol 1,3,4,5,6-pentakisphosphate (R05801, EC 2.7.1.151). Catalysed by inositol-polyphosphate multikinase: 103971160.
* 1-Phosphatidyl-1D-myo-inositol 3-phosphate => 1-Phosphatidyl-D-myo-inositol. 1-Phosphatidyl-1D-myo-inositol 3-phosphate + H2O <=> 1-Phosphatidyl-D-myo-inositol + Orthophosphate (R03363, EC 3.1.3.67). Catalysed by phosphatidylinositol-3,4,5-trisphosphate 3-phosphatase and dual-specificity protein phosphatase PTEN: 103969529, 103992479, 103984205.
* 1-Phosphatidyl-D-myo-inositol => 1-Phosphatidyl-1D-myo-inositol 3-phosphate. ATP + 1-Phosphatidyl-D-myo-inositol <=> ADP + 1-Phosphatidyl-1D-myo-inositol 3-phosphate (R03362, EC 2.7.1.137). Catalysed by phosphatidylinositol 3-kinase: 103991980.
* 1-Phosphatidyl-1D-myo-inositol 3-phosphate => 1-Phosphatidyl-1D-myo-inositol 3,5-bisphosphate. ATP + 1-Phosphatidyl-1D-myo-inositol 3-phosphate <=> ADP + 1-Phosphatidyl-1D-myo-inositol 3,5-bisphosphate (R05802, EC 2.7.1.150). Catalysed by 1-phosphatidylinositol-3-phosphate 5-kinase: 103983699, 103995692, 103977429, 103992188, 103969594, 103987499, 103997914.
* 1-Phosphatidyl-1D-myo-inositol 3,5-bisphosphate => 1-Phosphatidyl-1D-myo-inositol 5-phosphate. 1-Phosphatidyl-1D-myo-inositol 3,5-bisphosphate + H2O <=> 1-Phosphatidyl-1D-myo-inositol 5-phosphate + Orthophosphate (R10928, EC 3.1.3.95). Catalysed by myotubularin-related protein 1/2: 103996633.
* Phosphatidylinositol-3,4,5-trisphosphate => 1-Phosphatidyl-D-myo-inositol 4,5-bisphosphate. Phosphatidylinositol-3,4,5-trisphosphate + H2O <=> 1-Phosphatidyl-D-myo-inositol 4,5-bisphosphate + Orthophosphate (R04513, EC 3.1.3.67). Catalysed by phosphatidylinositol-3,4,5-trisphosphate 3-phosphatase and dual-specificity protein phosphatase PTEN: 103969529, 103992479, 103984205.
* 1-Phosphatidyl-1D-myo-inositol 4-phosphate => 1,2-Diacyl-sn-glycerol + 1D-myo-Inositol 1,4-bisphosphate. 1-Phosphatidyl-1D-myo-inositol 4-phosphate + H2O <=> 1D-myo-Inositol 1,4-bisphosphate + 1,2-Diacyl-sn-glycerol (R10952, EC 3.1.4.11). Catalysed by phosphatidylinositol phospholipase C, delta: 103974417, 103984258, 103986180, 103969012, 103969014, 103972891.
* 1-Phosphatidyl-1D-myo-inositol 4-phosphate => 1-Phosphatidyl-D-myo-inositol. 1-Phosphatidyl-1D-myo-inositol 4-phosphate + H2O <=> 1-Phosphatidyl-D-myo-inositol + Orthophosphate (R11680, EC 3.1.3.-). Catalysed by phosphatidylinositol 4-phosphatase: 103987916, 103972126, 103985775, 104000951.
* 1-Phosphatidyl-D-myo-inositol => 1-Phosphatidyl-1D-myo-inositol 5-phosphate. ATP + 1-Phosphatidyl-D-myo-inositol <=> ADP + 1-Phosphatidyl-1D-myo-inositol 5-phosphate (R10951, EC 2.7.1.150). Catalysed by 1-phosphatidylinositol-3-phosphate 5-kinase: 103983699, 103995692, 103977429, 103992188, 103969594, 103987499, 103997914.

[Other genes on the map]
* 103990074: calmodulin-like protein 7 [K02183]
* 103995371: calcium-dependent protein kinase 29-like [K02183]
* 103988904: calmodulin [K02183]
* 103996707: probable calcium-binding protein CML45 [K02183]
* 104000258: calmodulin-2-like [K02183]
* 104000259: calmodulin [K02183]
* 103968609: probable calcium-binding protein CML45 [K02183]
* 103987944: calmodulin-like [K02183]
* 103992467: calmodulin-3-like [K02183]
* 103968929: calmodulin-like [K02183]
* 103998210: calmodulin-3 [K02183]
* 103972374: calmodulin [K02183]
* 103984211: calmodulin [K02183]
* 103986236: calmodulin [K02183]
* 103999616: calmodulin-like [K02183]
* 103969232: probable calcium-binding protein CML30 [K02183]
* 103977748: calmodulin [K02183]
* 103978870: calmodulin-like [K02183]
* 103974383: calmodulin-like [K02183]
* 103971601: calmodulin-like [K02183]
* 103997381: calmodulin-like protein 7 [K02183]
* 103998255: probable calcium-binding protein CML45 [K02183]
